A KEGG organism pathway
Organism: Pseudomonas orientalis (Prokaryotes > Bacteria > other Gammaproteobacteria > Pseudomonas)
Projected from a reference pathway through KEGG orthologs, so not all of it need apply to this organism.
Only part of this genome's gene assignments is listed here.

Reactions:
* UDP-glucose <=> UDP-glucuronate. UDP-glucose + H2O + 2 NAD+ <=> UDP-glucuronate + 2 NADH + 2 H+ (R00286, EC 1.1.1.22). Catalysed by UDPglucose 6-dehydrogenase: BOP93_12530.
* D-Xylulose <=> D-Xylulose 5-phosphate. ATP + D-Xylulose <=> ADP + D-Xylulose 5-phosphate (R01639, EC 2.7.1.17). Catalysed by xylulokinase: BOP93_12185.
* 2,5-Dioxopentanoate => 2-Oxoglutarate. 2,5-Dioxopentanoate + NAD+ + H2O <=> 2-Oxoglutarate + NADH + H+ (R11768, EC 1.2.1.-). Catalysed by alpha-ketoglutaric semialdehyde dehydrogenase: BOP93_04085.

This pathway is Pentose and glucuronate interconversions - Pseudomonas orientalis.
KEGG pathway poi00040
Class: Metabolism > Carbohydrate metabolism
